Organism: Hyphomicrobium sulfonivorans. Proteins placed by automatic annotation (unreviewed entries).

Member: cytochrome-c oxidase (EC 7.1.1.9). Genes: APY04_3266 (A0A109B959), APY04_3000 (A0A109BAM0), APY04_2344 (A0A109BDE4), APY04_1889 (A0A120CVA9)
  4 Fe(II)-[cytochrome c] + O2 + 8 H(+)(in) = 4 Fe(III)-[cytochrome c] + 2 H2O + 4 H(+)(out) [RHEA:11436]
Other members. Genes: APY04_3003 (A0A109BAL0), APY04_1886 (A0A120CVA7)

Pathway: oxidative phosphorylation (energy metabolism) in Hyphomicrobium sulfonivorans.
